# Streptomycin biosynthesis - Simiduia litorea
KEGG pathway slio00521
Organism: Simiduia litorea (Prokaryotes > Bacteria > other Gammaproteobacteria > Simiduia)
Projected from a reference pathway through KEGG orthologs, so not all of it need apply to this organism.
Only part of this genome's gene assignments is listed here.
Class: Metabolism > Biosynthesis of other secondary metabolites

[dTDP-L-Rha biosynthesis, Glc-1P => dTDP-L-Rha (module M00793, complete in this genome)]
(1) D-Glucose 1-phosphate => dTDP-glucose. dTTP + D-Glucose 1-phosphate <=> Diphosphate + dTDP-glucose (R02328, EC 2.7.7.24). Catalysed by glucose-1-phosphate thymidylyltransferase: rfbA (R50072_19850).
(2) dTDP-glucose => dTDP-4-oxo-6-deoxy-D-glucose. dTDP-glucose <=> dTDP-4-oxo-6-deoxy-D-glucose + H2O (R06513, EC 4.2.1.46). Catalysed by dTDP-glucose 4,6-dehydratase: rfbB_1 (R50072_19340), rfbB_2 (R50072_19860).
(3) dTDP-4-oxo-6-deoxy-D-glucose <=> dTDP-4-dehydro-beta-L-rhamnose (R06514, EC 5.1.3.13). Catalysed by dTDP-4-dehydrorhamnose 3,5-epimerase: rfbC (R50072_19940).
(4) dTDP-4-dehydro-beta-L-rhamnose => dTDP-L-rhamnose. Reaction R02777.

[Further reactions]
D-Glucose 1-phosphate <=> D-Glucose 6-phosphate (R08639, EC 5.4.2.2). Catalysed by phosphoglucomutase: pgm (R50072_21480); phosphomannomutase / phosphoglucomutase: R50072_38970.
1D-myo-Inositol 3-phosphate => myo-Inositol. 1D-myo-Inositol 3-phosphate + H2O <=> myo-Inositol + Orthophosphate (R01187, EC 3.1.3.25). Catalysed by myo-inositol-1(or 4)-monophosphatase: suhB (R50072_12800).
D-Glucose => D-Glucose 6-phosphate. ATP + D-Glucose <=> ADP + D-Glucose 6-phosphate (R00299, EC 2.7.1.2). Catalysed by glucokinase: R50072_13300.

[Modules complete in this genome]
dTDP-L-Rha biosynthesis, Glc-1P => dTDP-L-Rha (M00793)
